Pyrimidine salvage in Methyloligella GL2

Genome GCF_013341275.1 (Alphaproteobacteria); 3 of 11 orthologous groups present.

- SsnA, Cytosine deaminase (COG0402; EC 3.5.4.1): HT051_RS06590 (WP_174541301.1, 491 aa), HT051_RS06595 (WP_174541302.1, 487 aa)
- Udk, Uridine kinase (COG0572; EC 2.7.1.48): HT051_RS10865 (WP_174542049.1, 309 aa)
- NrdA, Ribonucleotide reductase alpha subunit (COG0209; EC 1.17.4.1): HT051_RS10415 (WP_174541969.1, 1232 aa)
Not found in this genome: Cdd (COG0295), Upp (COG0035), PyrR (COG2065), DeoA (COG0213), NrdB (COG0208), Tdk (COG1435), Udp (COG2820), URH1 (COG1957)
